Organism: Neodrepanis coruscans. Proteins placed by automatic annotation (unreviewed entries).

Sub-pathway: serotonin from L-tryptophan
Step 1 of 2: tryptophan 5-monooxygenase (EC 1.14.16.4). Genes: Tph1 (NEOCOR_R02593, A0A7L2RDV7)
  (6R)-L-erythro-5,6,7,8-tetrahydrobiopterin + L-tryptophan + O2 = 5-hydroxy-L-tryptophan + (4aS,6R)-4a-hydroxy-L-erythro-5,6,7,8-tetrahydrobiopterin [RHEA:16709]

Pathway: serotonin biosynthesis (aromatic compound metabolism) in Neodrepanis coruscans.
